Organism: Gossypium hirsutum
Source: MapMan bin assignment (PLAZA 5.0)

Genes assigned to this bin (3):
- Gohir.1Z049409
- Gohir.A07G050600
- Gohir.D07G055100

MapMan bin: RNA biosynthesis > RNA polymerase II-dependent transcription > transcription co-activation > MEDIATOR complex > head module > component MED30
Identifier: 15.3.4.4.1.10
Parent bin: RNA biosynthesis > RNA polymerase II-dependent transcription > transcription co-activation > MEDIATOR complex > head module
